Organism: Colobus angolensis palliatus. Proteins placed by automatic annotation (unreviewed entries).

Sub-pathway: phosphatidylglycerol from CDP-diacylglycerol
Step 1 of 2: CDP-diacylglycerol--glycerol-3-phosphate 1-phosphatidyltransferase (EC 2.7.8.5). Genes: ENSCANG00000042218.1 (A0A2K5K7J5)
  a CDP-1,2-diacyl-sn-glycerol + sn-glycerol 3-phosphate = a 1,2-diacyl-sn-glycero-3-phospho-(1'-sn-glycero-3'-phosphate) + CMP + H(+) [RHEA:12593]

Pathway: phosphatidylglycerol biosynthesis (phospholipid metabolism) in Colobus angolensis palliatus.
